# Lysine degradation - Eikenella corrodens
KEGG pathway ecor00310
Organism: Eikenella corrodens (Prokaryotes > Bacteria > Betaproteobacteria > Eikenella)
The steps and any description are KEGG's general ones. This genome's genes are matched to them by orthology.
Class: Metabolism > Amino acid metabolism

[Reactions]
5-Oxopentanoate <=> Glutarate. 5-Oxopentanoate + NAD+ + H2O <=> Glutarate + NADH + H+ (R02401, EC 1.2.1.20). Catalysed by succinate-semialdehyde dehydrogenase / glutarate-semialdehyde dehydrogenase: gabD (SAMEA4412678_0023).
L-Lysine <=> D-Lysine (R00460, EC 5.1.1.10). Catalysed by amino-acid racemase: ygeA_2 (SAMEA4412678_1968).
[Dihydrolipoyllysine-residue succinyltransferase] S-glutaryldihydrolipoyllysine => Glutaryl-CoA. Glutaryl-CoA + Enzyme N6-(dihydrolipoyl)lysine <=> CoA + [Dihydrolipoyllysine-residue succinyltransferase] S-glutaryldihydrolipoyllysine (R02571, EC 2.3.1.61). Catalysed by 2-oxoglutarate dehydrogenase E2 component (dihydrolipoamide succinyltransferase): sucB (SAMEA4412678_2126).
Enzyme N6-(dihydrolipoyl)lysine => Enzyme N6-(lipoyl)lysine. Enzyme N6-(dihydrolipoyl)lysine + NAD+ <=> Enzyme N6-(lipoyl)lysine + NADH + H+ (R07618, EC 1.8.1.4). Catalysed by dihydrolipoyl dehydrogenase: pdhD (SAMEA4412678_1047), lpdA (SAMEA4412678_0913), lpd (SAMEA4412678_0980).
L-Lysine => Cadaverine. L-Lysine <=> Cadaverine + CO2 (R00462, EC 4.1.1.18). Catalysed by lysine decarboxylase: cadA (SAMEA4412678_1910).
4-Trimethylammoniobutanal => 4-Trimethylammoniobutanoate. 4-Trimethylammoniobutanal + NAD+ + H2O <=> 4-Trimethylammoniobutanoate + NADH + H+ (R03283, EC 1.2.1.3). Catalysed by aldehyde dehydrogenase (NAD+): aldA (SAMEA4412678_1070).
